A KEGG organism pathway
Organism: Ureibacillus thermophilus (Prokaryotes > Bacteria > Bacilli > Ureibacillus)
Genes are placed on KEGG's reference pathway by orthology. The organism may not use every step.

Reactions
5-Oxoproline => L-Glutamate. ATP + 5-Oxoproline + 2 H2O <=> ADP + Orthophosphate + L-Glutamate (R00251, EC 3.5.2.9). Catalysed by 5-oxoprolinase (ATP-hydrolysing) subunit A: DKZ56_08605.
Glutathione => Glutathione disulfide. Hydrogen peroxide + 2 Glutathione <=> Glutathione disulfide + 2 H2O (R00274, EC 1.11.1.9). Catalysed by glutathione peroxidase: DKZ56_10420, DKZ56_12935.
Glutathione => Cys-Gly + L-Glutamate. Glutathione + H2O <=> Cys-Gly + L-Glutamate (R00494, EC 3.4.19.13). Catalysed by gamma-glutamyltranspeptidase / glutathione hydrolase: ggt (DKZ56_09425).
Cys-Gly => Glycine + L-Cysteine. Cys-Gly + H2O <=> L-Cysteine + Glycine (R00899, EC 3.4.11.1). Catalysed by leucyl aminopeptidase: DKZ56_12590.
Glutathione + L-Amino acid => (5-L-Glutamyl)-L-amino acid + Cys-Gly. Glutathione + L-Amino acid <=> Cys-Gly + (5-L-Glutamyl)-L-amino acid (R01262, EC 2.3.2.2). Catalysed by gamma-glutamyltranspeptidase / glutathione hydrolase: ggt.
R-S-Glutathione => R-S-Cysteinylglycine + L-Glutamate. R-S-Glutathione + H2O <=> R-S-Cysteinylglycine + L-Glutamate (R03916, EC 2.3.2.2). Catalysed by gamma-glutamyltranspeptidase / glutathione hydrolase: ggt.
R-S-Cysteinylglycine => S-Substituted L-cysteine + Glycine. R-S-Cysteinylglycine + H2O <=> S-Substituted L-cysteine + Glycine (R04951, EC 3.4.11.1). Catalysed by leucyl aminopeptidase: DKZ56_12590.
NADP+ => NADPH. Isocitrate + NADP+ <=> 2-Oxoglutarate + CO2 + NADPH + H+ (R00267, EC 1.1.1.42). Catalysed by isocitrate dehydrogenase: DKZ56_11920.

The pathway described above: Glutathione metabolism - Ureibacillus thermophilus
KEGG pathway uth00480
Class: Metabolism > Metabolism of other amino acids
